Glyoxylate and dicarboxylate metabolism - Winslowiella toletana
KEGG pathway eto00630
Organism: Winslowiella toletana (Prokaryotes > Bacteria > Enterobacteria > Winslowiella)
The steps and any description are KEGG's general ones. This genome's genes are matched to them by orthology.
Class: Metabolism > Carbohydrate metabolism

Glyoxylate cycle (module M00012, complete in this genome)
1) Acetyl-CoA + Oxaloacetate <=> Citrate. Citrate + CoA <=> Acetyl-CoA + H2O + Oxaloacetate (R00351, EC 2.3.3.1). Catalysed by citrate synthase: RIN69_07095.
2) Citrate <=> cis-Aconitate. Citrate <=> cis-Aconitate + H2O (R01325, EC 4.2.1.3). Catalysed by aconitate hydratase: acnA (RIN69_12460); aconitate hydratase 2 / 2-methylisocitrate dehydratase: acnB (RIN69_04295).
3) cis-Aconitate <=> Isocitrate. Isocitrate <=> cis-Aconitate + H2O (R01900, EC 4.2.1.3). Catalysed by aconitate hydratase: acnA; aconitate hydratase 2 / 2-methylisocitrate dehydratase: acnB.
4) Isocitrate => Glyoxylate. Isocitrate <=> Succinate + Glyoxylate (R00479, EC 4.1.3.1). Catalysed by isocitrate/methylisocitrate lyase: aceA (RIN69_20845).
5) Acetyl-CoA + Glyoxylate <=> (S)-Malate. (S)-Malate + CoA <=> Acetyl-CoA + H2O + Glyoxylate (R00472, EC 2.3.3.9). Catalysed by malate synthase: aceB (RIN69_20850).
6) (S)-Malate <=> Oxaloacetate. (S)-Malate + NAD+ <=> Oxaloacetate + NADH + H+ (R00342, EC 1.1.1.37). Catalysed by malate dehydrogenase: mdh (RIN69_02350).

Further reactions
* 2-Phosphoglycolate => Glycolate. 2-Phosphoglycolate + H2O <=> Glycolate + Orthophosphate (R01334, EC 3.1.3.18). Catalysed by phosphoglycolate phosphatase: RIN69_01670.
* Hydrogen peroxide => Oxygen. 2 Hydrogen peroxide <=> Oxygen + 2 H2O (R00009, EC 1.11.1.6). Catalysed by catalase: RIN69_05005, katE (RIN69_10385).
* Glycine => L-Serine. 5,10-Methylenetetrahydrofolate + Glycine + H2O <=> Tetrahydrofolate + L-Serine (R00945, EC 2.1.2.1). Catalysed by glycine hydroxymethyltransferase: glyA (RIN69_16795).
* Hydroxypyruvate => D-Glycerate. D-Glycerate + NAD+ <=> Hydroxypyruvate + NADH + H+ (R01388, EC 1.1.1.81). Catalysed by glyoxylate/hydroxypyruvate/2-ketogluconate reductase: ghrB (RIN69_00085); glyoxylate/hydroxypyruvate reductase: ghrA (RIN69_09840).
* Hydroxypyruvate => D-Glycerate. D-Glycerate + NADP+ <=> Hydroxypyruvate + NADPH + H+ (R01392, EC 1.1.1.79, 1.1.1.81). Catalysed by glyoxylate/hydroxypyruvate/2-ketogluconate reductase: ghrB; glyoxylate/hydroxypyruvate reductase: ghrA.
* Glycine => Ammonia. Glycine + Tetrahydrofolate + NAD+ <=> 5,10-Methylenetetrahydrofolate + Ammonia + CO2 + NADH + H+ (R01221, EC 1.4.1.27). Catalysed by glycine cleavage system P protein (glycine dehydrogenase): gcvP (RIN69_18265); dihydrolipoyl dehydrogenase: lpdA (RIN69_04270); glycine cleavage system T protein (aminomethyltransferase): gcvT (RIN69_18275); glycine cleavage system H protein: gcvH (RIN69_18270).
* Oxalate => Formate. Oxalate <=> Formate + CO2 (R00522, EC 4.1.1.2). Catalysed by oxalate decarboxylase: RIN69_09780.
* Oxalyl-CoA => Formyl-CoA. Oxalyl-CoA <=> Formyl-CoA + CO2 (R01908, EC 4.1.1.8). Catalysed by oxalyl-CoA decarboxylase: oxc (RIN69_17065).
* Formyl-CoA => Oxalyl-CoA + Formate. Formyl-CoA + Oxalate <=> Formate + Oxalyl-CoA (R07290, EC 2.8.3.16). Catalysed by formyl-CoA transferase: frc (RIN69_17070).
* Glycolaldehyde <=> Glycolate. Glycolaldehyde + NAD+ + H2O <=> Glycolate + NADH + H+ (R01333, EC 1.2.1.21). Catalysed by lactaldehyde dehydrogenase / glycolaldehyde dehydrogenase: aldA (RIN69_11830).
* Glycolate <=> Glyoxylate. Glycolate + NADP+ <=> Glyoxylate + NADPH + H+ (R00465, EC 1.1.1.79). Catalysed by glyoxylate/hydroxypyruvate/2-ketogluconate reductase: ghrB; glyoxylate/hydroxypyruvate reductase: ghrA.
* L-Glutamate => L-Glutamine. ATP + L-Glutamate + Ammonia <=> ADP + Orthophosphate + L-Glutamine (R00253, EC 6.3.1.2). Catalysed by glutamine synthetase: glnA (RIN69_22035).
* Hydroxypyruvate <=> 2-Hydroxy-3-oxopropanoate (R01394, EC 5.3.1.22). Catalysed by hydroxypyruvate isomerase: RIN69_01145.
* D-Glycerate <=> 2-Hydroxy-3-oxopropanoate. D-Glycerate + NAD+ <=> 2-Hydroxy-3-oxopropanoate + NADH + H+ (R01745, EC 1.1.1.60). Catalysed by 2-hydroxy-3-oxopropionate reductase: garR (RIN69_17860).
* D-Glycerate <=> 2-Hydroxy-3-oxopropanoate. D-Glycerate + NADP+ <=> 2-Hydroxy-3-oxopropanoate + NADPH + H+ (R01747, EC 1.1.1.60). Catalysed by 2-hydroxy-3-oxopropionate reductase: garR.
* D-Glycerate => 2-Phospho-D-glycerate. D-Glycerate + ATP <=> 2-Phospho-D-glycerate + ADP (R08572, EC 2.7.1.165). Catalysed by glycerate 2-kinase: RIN69_17855.
* Acetate => Acetyl-CoA. ATP + Acetate + CoA <=> AMP + Diphosphate + Acetyl-CoA (R00235, EC 6.2.1.1). Catalysed by acetyl-CoA synthetase: acs (RIN69_20470).
* 4-Hydroxy-2-oxoglutarate <=> Pyruvate + Glyoxylate (R00470, EC 4.1.3.42). Catalysed by 2-dehydro-3-deoxyphosphogluconate aldolase / (4S)-4-hydroxy-2-oxoglutarate aldolase: RIN69_13250.
* N-Formylderivatives => Formate. N-Formyl-L-glutamate + H2O <=> Formate + L-Glutamate (R00525, EC 3.5.1.68). Catalysed by N-formylglutamate deformylase: hutG (RIN69_07870).
* N-Formylderivatives => Formate. 10-Formyltetrahydrofolate + H2O <=> Formate + Tetrahydrofolate (R00944, EC 3.5.1.10). Catalysed by formyltetrahydrofolate deformylase: purU (RIN69_12720).
* meso-Tartaric acid <=> 2-Hydroxy-3-oxosuccinate. meso-Tartaric acid + NAD+ <=> 2-Hydroxy-3-oxosuccinate + NADH + H+ (R02545, EC 1.1.1.93). Catalysed by tartrate dehydrogenase/decarboxylase / D-malate dehydrogenase: RIN69_03065, RIN69_09865.
* (R,R)-Tartaric acid <=> 2-Hydroxy-3-oxosuccinate. (R,R)-Tartaric acid + NAD+ <=> 2-Hydroxy-3-oxosuccinate + NADH + H+ (R06180, EC 1.1.1.93). Catalysed by tartrate dehydrogenase/decarboxylase / D-malate dehydrogenase: RIN69_03065, RIN69_09865.

Compounds on the reference map, across all species
Oxygen; CO2; Ammonia; Pyruvate; Acetyl-CoA; L-Glutamate; 2-Oxoglutarate; Hydrogen peroxide; Acetate; Oxaloacetate; Glycine; Succinate; Glyoxylate; Formate; L-Glutamine; L-Serine; Succinyl-CoA; Propanoyl-CoA; Glycerone phosphate; Butanoyl-CoA; (S)-Malate; Citrate; Glycolate; Hydroxypyruvate; 3-Phospho-D-glycerate; Oxalate; D-Glycerate; Glycolaldehyde; Isocitrate; Oxalyl-CoA; Acetoacetyl-CoA; cis-Aconitate; meso-Tartaric acid; 2-Phospho-D-glycerate; (S)-Methylmalonyl-CoA; Formyl-CoA; Crotonoyl-CoA; Pentanoyl-CoA; (R,R)-Tartaric acid; Dihydroxyfumarate; 2-Phosphoglycolate; 4-Hydroxy-2-oxoglutarate; 2-Hydroxy-3-oxopropanoate; D-Ribulose 1,5-bisphosphate; (R)-Methylmalonyl-CoA; Ethylene glycol; Mesaconate; 3-Ethylmalate; 3-Oxalomalate; 3-Propylmalate; Formyl phosphate; 2-Hydroxy-3-oxoadipate; 2-Hydroxy-3-oxosuccinate; trans-2,3-Epoxysuccinate; (R)-3-Hydroxybutanoyl-CoA; L-threo-3-Methylaspartate; L-Malyl-CoA; L-erythro-3-Methylmalyl-CoA; 2-Methylfumaryl-CoA; N-Formylderivatives; (2S)-Ethylmalonyl-CoA; (2S)-Methylsuccinyl-CoA; (2R)-Ethylmalonyl-CoA; D-Ribulose 1-phosphate

Modules complete in this genome
* Glyoxylate cycle (M00012)
* Glycine cleavage system (M00621)

Related pathways
* Glycolysis / Gluconeogenesis; Citrate cycle (TCA cycle); Pentose phosphate pathway; Ascorbate and aldarate metabolism; Fatty acid degradation; Purine metabolism; Alanine, aspartate and glutamate metabolism; Glycine, serine and threonine metabolism; Pyruvate metabolism; Carbon fixation by Calvin cycle; Vitamin B6 metabolism; Nitrogen metabolism
